A KEGG organism pathway
Organism: Mustela nigripes (black-footed ferret) (Eukaryotes > Animals > Mammals > Carnivora)
Projected from a reference pathway through KEGG orthologs, so not all of it need apply to this organism.

[Reaction sequence 1]
Step 1: (6Z,9Z,12Z,15Z,18Z,21Z)-Tetracosahexaenoyl-CoA => (2E,6Z,9Z,12Z,15Z,18Z,21Z)-Tetracosaheptaenoyl-CoA. (6Z,9Z,12Z,15Z,18Z,21Z)-Tetracosahexaenoyl-CoA + Oxygen <=> (2E,6Z,9Z,12Z,15Z,18Z,21Z)-Tetracosaheptaenoyl-CoA + Hydrogen peroxide (R07934, EC 1.3.3.6). Catalysed by acyl-CoA oxidase: ACOX1 (132003806), ACOX3 (132004037).
Step 2: (2E,6Z,9Z,12Z,15Z,18Z,21Z)-Tetracosaheptaenoyl-CoA => (3R,6Z,9Z,12Z,15Z,18Z,21Z)-3-Hydroxytetracosahexaenoyl-CoA. (3R,6Z,9Z,12Z,15Z,18Z,21Z)-3-Hydroxytetracosahexaenoyl-CoA <=> (2E,6Z,9Z,12Z,15Z,18Z,21Z)-Tetracosaheptaenoyl-CoA + H2O (R07935, EC 4.2.1.119). Catalysed by (3R)-3-hydroxyacyl-CoA dehydrogenase / 3a,7a,12a-trihydroxy-5b-cholest-24-enoyl-CoA hydratase / enoyl-CoA hydratase 2: HSD17B4 (132027375).
Step 3: (3R,6Z,9Z,12Z,15Z,18Z,21Z)-3-Hydroxytetracosahexaenoyl-CoA => (6Z,9Z,12Z,15Z,18Z,21Z)-3-Oxotetracosahexaenoyl-CoA. (3R,6Z,9Z,12Z,15Z,18Z,21Z)-3-Hydroxytetracosahexaenoyl-CoA + NAD+ <=> (6Z,9Z,12Z,15Z,18Z,21Z)-3-Oxotetracosahexaenoyl-CoA + NADH + H+ (R07936, EC 1.1.1.-). Catalysed by (3R)-3-hydroxyacyl-CoA dehydrogenase / 3a,7a,12a-trihydroxy-5b-cholest-24-enoyl-CoA hydratase / enoyl-CoA hydratase 2: HSD17B4.
Step 4: (6Z,9Z,12Z,15Z,18Z,21Z)-3-Oxotetracosahexaenoyl-CoA => (4Z,7Z,10Z,13Z,16Z,19Z)-Docosahexaenoyl-CoA. (4Z,7Z,10Z,13Z,16Z,19Z)-Docosahexaenoyl-CoA + Acetyl-CoA <=> CoA + (6Z,9Z,12Z,15Z,18Z,21Z)-3-Oxotetracosahexaenoyl-CoA (R07937, EC 2.3.1.16, 2.3.1.176). Catalysed by acetyl-CoA acyltransferase 1: ACAA1 (132011661); sterol carrier protein 2: SCP2 (132000888).
Step 5: New starting compound: (6Z,9Z,12Z,15Z,18Z)-Tetracosapentaenoyl-CoA => (2E,6Z,9Z,12Z,15Z,18Z)-Tetracosahexaenoyl-CoA. (6Z,9Z,12Z,15Z,18Z)-Tetracosapentaenoyl-CoA + Oxygen <=> (2E,6Z,9Z,12Z,15Z,18Z)-Tetracosahexaenoyl-CoA + Hydrogen peroxide (R07950, EC 1.3.3.6). Catalysed by acyl-CoA oxidase: ACOX1, ACOX3.
Step 6: (2E,6Z,9Z,12Z,15Z,18Z)-Tetracosahexaenoyl-CoA => (3R,6Z,9Z,12Z,15Z,18Z)-3-Hydroxytetracosapentaenoyl-CoA. (3R,6Z,9Z,12Z,15Z,18Z)-3-Hydroxytetracosapentaenoyl-CoA <=> (2E,6Z,9Z,12Z,15Z,18Z)-Tetracosahexaenoyl-CoA + H2O (R07951, EC 4.2.1.119). Catalysed by (3R)-3-hydroxyacyl-CoA dehydrogenase / 3a,7a,12a-trihydroxy-5b-cholest-24-enoyl-CoA hydratase / enoyl-CoA hydratase 2: HSD17B4.
Step 7: (3R,6Z,9Z,12Z,15Z,18Z)-3-Hydroxytetracosapentaenoyl-CoA => (6Z,9Z,12Z,15Z,18Z)-3-Oxotetracosapentaenoyl-CoA. (3R,6Z,9Z,12Z,15Z,18Z)-3-Hydroxytetracosapentaenoyl-CoA + NAD+ <=> (6Z,9Z,12Z,15Z,18Z)-3-Oxotetracosapentaenoyl-CoA + NADH + H+ (R07952, EC 1.1.1.-). Catalysed by (3R)-3-hydroxyacyl-CoA dehydrogenase / 3a,7a,12a-trihydroxy-5b-cholest-24-enoyl-CoA hydratase / enoyl-CoA hydratase 2: HSD17B4.
Step 8: (6Z,9Z,12Z,15Z,18Z)-3-Oxotetracosapentaenoyl-CoA => (4Z,7Z,10Z,13Z,16Z)-Docosapentaenoyl-CoA. (4Z,7Z,10Z,13Z,16Z)-Docosapentaenoyl-CoA + Acetyl-CoA <=> CoA + (6Z,9Z,12Z,15Z,18Z)-3-Oxotetracosapentaenoyl-CoA (R07953, EC 2.3.1.16, 2.3.1.176). Catalysed by acetyl-CoA acyltransferase 1: ACAA1; sterol carrier protein 2: SCP2.

[Further reactions]
  (4Z,7Z,10Z,13Z,16Z,19Z)-Docosahexaenoyl-CoA => (4Z,7Z,10Z,13Z,16Z,19Z)-Docosahexaenoic acid. (4Z,7Z,10Z,13Z,16Z,19Z)-Docosahexaenoyl-CoA + H2O <=> CoA + (4Z,7Z,10Z,13Z,16Z,19Z)-Docosahexaenoic acid (R08180, EC 3.1.2.2). Catalysed by acyl-coenzyme A thioesterase 1/2/4: 131999496, 132000190, ACOT4 (132008822), 132016012.
  Palmitoyl-CoA => Hexadecanoic acid. Palmitoyl-CoA + H2O <=> CoA + Hexadecanoic acid (R01274, EC 3.1.2.2). Catalysed by acyl-coenzyme A thioesterase 1/2/4: 131999496, 132000190, ACOT4, 132016012; acyl-coenzyme A thioesterase 7: ACOT7 (132002288), 132013166.
  Palmitoyl-CoA => 3-Oxostearoyl-CoA + CO2 + CoA. Malonyl-CoA + Palmitoyl-CoA <=> 3-Oxostearoyl-CoA + CoA + CO2 (R07758, EC 2.3.1.199). Catalysed by elongation of very long chain fatty acids protein 6: ELOVL6 (132002219).
  3-Oxostearoyl-CoA + NADPH + H+ => NADP+ + 3-Hydroxyoctadecanoyl-CoA. 3-Oxostearoyl-CoA + NADPH + H+ <=> 3-Hydroxyoctadecanoyl-CoA + NADP+ (R07759, EC 1.1.1.330). Catalysed by 17beta-estradiol 17-dehydrogenase / very-long-chain 3-oxoacyl-CoA reductase: 132008188, 132008350.
  3-Hydroxyoctadecanoyl-CoA => (2E)-Octadecenoyl-CoA. 3-Hydroxyoctadecanoyl-CoA <=> (2E)-Octadecenoyl-CoA + H2O (R07760, EC 4.2.1.134). Catalysed by very-long-chain (3R)-3-hydroxyacyl-CoA dehydratase: HACD3 (131999537), HACD2 (132011865), HACD1 (132020130), HACD4 (132024699).
  NADPH + H+ + (2E)-Octadecenoyl-CoA => Stearoyl-CoA. (2E)-Octadecenoyl-CoA + NADPH + H+ <=> Stearoyl-CoA + NADP+ (R07761, EC 1.3.1.93). Catalysed by very-long-chain enoyl-CoA reductase: TECR (132011088).
  Stearoyl-CoA => Oleoyl-CoA. Stearoyl-CoA + 2 Ferrocytochrome b5 + Oxygen + 2 H+ <=> Oleoyl-CoA + 2 Ferricytochrome b5 + 2 H2O (R02222, EC 1.14.19.1). Catalysed by stearoyl-CoA desaturase (Delta-9 desaturase): SCD5 (132003650), SCD (132016700).
  Oleoyl-CoA => (9Z)-Octadecenoic acid. Oleoyl-CoA + H2O <=> CoA + (9Z)-Octadecenoic acid (R08176, EC 3.1.2.2). Catalysed by acyl-coenzyme A thioesterase 1/2/4: 131999496, 132000190, ACOT4, 132016012; acyl-coenzyme A thioesterase 7: ACOT7, 132013166.
  Linoleoyl-CoA => gamma-Linolenoyl-CoA. Linoleoyl-CoA + 2 Ferrocytochrome b5 + Oxygen + 2 H+ <=> gamma-Linolenoyl-CoA + 2 Ferricytochrome b5 + 2 H2O (R03814, EC 1.14.19.3). Catalysed by acyl-CoA 6-desaturase (Delta-6 desaturase): FADS2 (132020124).
  gamma-Linolenoyl-CoA => (6Z,9Z,12Z)-Octadecatrienoic acid. gamma-Linolenoyl-CoA + H2O <=> CoA + (6Z,9Z,12Z)-Octadecatrienoic acid (R08181, EC 3.1.2.2). Catalysed by acyl-coenzyme A thioesterase 1/2/4: 131999496, 132000190, ACOT4, 132016012; acyl-coenzyme A thioesterase 7: ACOT7, 132013166.
  Linoleoyl-CoA => Linoleate. Linoleoyl-CoA + H2O <=> CoA + Linoleate (R08177, EC 3.1.2.2). Catalysed by acyl-coenzyme A thioesterase 1/2/4: 131999496, 132000190, ACOT4, 132016012; acyl-coenzyme A thioesterase 7: ACOT7, 132013166.
  (9Z,12Z,15Z)-Octadecatrienoyl-CoA => (6Z,9Z,12Z,15Z)-Octadecatetraenoyl-CoA. (9Z,12Z,15Z)-Octadecatrienoyl-CoA + 2 Ferrocytochrome b5 + Oxygen + 2 H+ <=> (6Z,9Z,12Z,15Z)-Octadecatetraenoyl-CoA + 2 Ferricytochrome b5 + 2 H2O (R07933, EC 1.14.19.3). Catalysed by acyl-CoA 6-desaturase (Delta-6 desaturase): FADS2.
  (9Z,12Z,15Z)-Octadecatrienoyl-CoA => (9Z,12Z,15Z)-Octadecatrienoic acid. (9Z,12Z,15Z)-Octadecatrienoyl-CoA + H2O <=> CoA + (9Z,12Z,15Z)-Octadecatrienoic acid (R08178, EC 3.1.2.2). Catalysed by acyl-coenzyme A thioesterase 1/2/4: 131999496, 132000190, ACOT4, 132016012; acyl-coenzyme A thioesterase 7: ACOT7, 132013166.
  Oleoyl-CoA => (6Z,9Z)-Octadecadienoyl-CoA. Oleoyl-CoA + 2 Ferrocytochrome b5 + Oxygen + 2 H+ <=> (6Z,9Z)-Octadecadienoyl-CoA + 2 Ferricytochrome b5 + 2 H2O (R12167, EC 1.14.19.3). Catalysed by acyl-CoA 6-desaturase (Delta-6 desaturase): FADS2.
  Stearoyl-CoA => Octadecanoic acid. Stearoyl-CoA + H2O <=> CoA + Octadecanoic acid (R08174, EC 3.1.2.2). Catalysed by acyl-coenzyme A thioesterase 1/2/4: 131999496, 132000190, ACOT4, 132016012; acyl-coenzyme A thioesterase 7: ACOT7, 132013166.
  Eicosanoyl-CoA => Icosanoic acid. Eicosanoyl-CoA + H2O <=> CoA + Icosanoic acid (R08175, EC 3.1.2.2). Catalysed by acyl-coenzyme A thioesterase 1/2/4: 131999496, 132000190, ACOT4, 132016012.
  (9Z,12Z,15Z,18Z,21Z)-Tetracosapentaenoyl-CoA => (6Z,9Z,12Z,15Z,18Z,21Z)-Tetracosahexaenoyl-CoA. (9Z,12Z,15Z,18Z,21Z)-Tetracosapentaenoyl-CoA + 2 Ferrocytochrome b5 + Oxygen + 2 H+ <=> (6Z,9Z,12Z,15Z,18Z,21Z)-Tetracosahexaenoyl-CoA + 2 Ferricytochrome b5 + 2 H2O (R11110, EC 1.14.19.3). Catalysed by acyl-CoA 6-desaturase (Delta-6 desaturase): FADS2.
  (9Z,12Z,15Z,18Z)-Tetracosatetraenoyl-CoA => (6Z,9Z,12Z,15Z,18Z)-Tetracosapentaenoyl-CoA. (9Z,12Z,15Z,18Z)-Tetracosatetraenoyl-CoA + 2 Ferrocytochrome b5 + Oxygen + 2 H+ <=> (6Z,9Z,12Z,15Z,18Z)-Tetracosapentaenoyl-CoA + 2 Ferricytochrome b5 + 2 H2O (R11111, EC 1.14.19.3). Catalysed by acyl-CoA 6-desaturase (Delta-6 desaturase): FADS2.
  Icosenoyl-CoA => (8Z,11Z)-Icosadienoyl-CoA. Icosenoyl-CoA + 2 Ferrocytochrome b5 + Oxygen + 2 H+ <=> (8Z,11Z)-Icosadienoyl-CoA + 2 Ferricytochrome b5 + 2 H2O (R12168, EC 1.14.19.3). Catalysed by acyl-CoA 6-desaturase (Delta-6 desaturase): FADS2.
  (8Z,11Z)-Icosadienoyl-CoA => (5Z,8Z,11Z)-Icosatrienoyl-CoA. (8Z,11Z)-Icosadienoyl-CoA + 2 Ferrocytochrome b5 + Oxygen + 2 H+ <=> (5Z,8Z,11Z)-Icosatrienoyl-CoA + 2 Ferricytochrome b5 + 2 H2O (R12169, EC 1.14.19.44). Catalysed by acyl-CoA (8-3)-desaturase (Delta-5 desaturase): FADS1 (132020135).
  (11Z,14Z,17Z)-Icosatrienoyl-CoA => (8Z,11Z,14Z,17Z)-Icosatetraenoyl-CoA. (11Z,14Z,17Z)-Icosatrienoyl-CoA + 2 Ferrocytochrome b5 + Oxygen + 2 H+ <=> (8Z,11Z,14Z,17Z)-Icosatetraenoyl-CoA + 2 Ferricytochrome b5 + 2 H2O (R12170, EC 1.14.19.3). Catalysed by acyl-CoA 6-desaturase (Delta-6 desaturase): FADS2.
  (8Z,11Z,14Z,17Z)-Icosatetraenoyl-CoA => (5Z,8Z,11Z,14Z,17Z)-Icosapentaenoyl-CoA. (8Z,11Z,14Z,17Z)-Icosatetraenoyl-CoA + 2 Ferrocytochrome b5 + Oxygen + 2 H+ <=> (5Z,8Z,11Z,14Z,17Z)-Icosapentaenoyl-CoA + 2 Ferricytochrome b5 + 2 H2O (R11060, EC 1.14.19.44). Catalysed by acyl-CoA (8-3)-desaturase (Delta-5 desaturase): FADS1.
  (5Z,8Z,11Z,14Z,17Z)-Icosapentaenoyl-CoA => (5Z,8Z,11Z,14Z,17Z)-Icosapentaenoic acid. (5Z,8Z,11Z,14Z,17Z)-Icosapentaenoyl-CoA + H2O <=> CoA + (5Z,8Z,11Z,14Z,17Z)-Icosapentaenoic acid (R08179, EC 3.1.2.2). Catalysed by acyl-coenzyme A thioesterase 1/2/4: 131999496, 132000190, ACOT4, 132016012.
  (11Z,14Z)-Icosadienoyl-CoA => 8,11,14-Eicosatrienoyl-CoA. (11Z,14Z)-Icosadienoyl-CoA + 2 Ferrocytochrome b5 + Oxygen + 2 H+ <=> 8,11,14-Eicosatrienoyl-CoA + 2 Ferricytochrome b5 + 2 H2O (R12171, EC 1.14.19.3). Catalysed by acyl-CoA 6-desaturase (Delta-6 desaturase): FADS2.
  8,11,14-Eicosatrienoyl-CoA => Dihomo-gamma-linolenate. 8,11,14-Eicosatrienoyl-CoA + H2O <=> CoA + Dihomo-gamma-linolenate (R08182, EC 3.1.2.2). Catalysed by acyl-coenzyme A thioesterase 1/2/4: 131999496, 132000190, ACOT4, 132016012.
  8,11,14-Eicosatrienoyl-CoA => Arachidonyl-CoA. 8,11,14-Eicosatrienoyl-CoA + 2 Ferrocytochrome b5 + Oxygen + 2 H+ <=> Arachidonyl-CoA + 2 Ferricytochrome b5 + 2 H2O (R11059, EC 1.14.19.44). Catalysed by acyl-CoA (8-3)-desaturase (Delta-5 desaturase): FADS1.
  Arachidonyl-CoA => Arachidonate. Arachidonyl-CoA + H2O <=> CoA + Arachidonate (R08183, EC 3.1.2.2). Catalysed by acyl-coenzyme A thioesterase 1/2/4: 131999496, 132000190, ACOT4, 132016012.
  Palmitoyl-CoA => Sapienoyl-CoA. Palmitoyl-CoA + 2 Ferrocytochrome b5 + Oxygen + 2 H+ <=> Sapienoyl-CoA + 2 Ferricytochrome b5 + 2 H2O (R12172, EC 1.14.19.3). Catalysed by acyl-CoA 6-desaturase (Delta-6 desaturase): FADS2.
  Palmitoyl-CoA => Palmitoleoyl-CoA. Palmitoyl-CoA + 2 Ferrocytochrome b5 + Oxygen + 2 H+ <=> Palmitoleoyl-CoA + 2 Ferricytochrome b5 + 2 H2O (R12173, EC 1.14.19.1). Catalysed by stearoyl-CoA desaturase (Delta-9 desaturase): SCD5, SCD.

[Other genes on the map]
  132024553: acyl-coenzyme A amino acid N-acyltransferase 2-like isoform X1 [K00659; EC 2.3.1.65, 3.1.2.27, 3.1.2.2]
  132024555: bile acid-CoA:amino acid N-acyltransferase-like [K00659; EC 2.3.1.65, 3.1.2.27, 3.1.2.2]
  ELOVL2 (132017601): elongation of very long chain fatty acids protein 2 [K10205; EC 2.3.1.199]
  ELOVL5 (132017960): elongation of very long chain fatty acids protein 5 [K10244; EC 2.3.1.199]
  ELOVL1 (132000720): elongation of very long chain fatty acids protein 1 isoform X1 [K10247; EC 2.3.1.199]
  ELOVL3 (132015372): elongation of very long chain fatty acids protein 3 [K10248; EC 2.3.1.199]
  ELOVL4 (132018255): elongation of very long chain fatty acids protein 4 isoform X1 [K10249; EC 2.3.1.199]
  ELOVL7 (132028665): elongation of very long chain fatty acids protein 7 isoform X1 [K10250; EC 2.3.1.199]

The pathway described above: Biosynthesis of unsaturated fatty acids - Mustela nigripes (black-footed ferret)
KEGG pathway mnp01040
Class: Metabolism > Lipid metabolism

[Modules complete in this genome]
  Fatty acid elongation in endoplasmic reticulum (M00415)
  beta-Oxidation, peroxisome, VLCFA (M00861)
